Organism: Medicago truncatula
Source: MapMan bin assignment (PLAZA 5.0)

Genes assigned to this bin (5):
Medtr0002s0660, Medtr4g051270, Medtr6g055010, Medtr7g021770, Medtr7g117930

MapMan bin: Photosynthesis > calvin cycle > ribulose-1,5-bisphosphat carboxylase/oxygenase (RuBisCo) activity > RuBisCo heterodimer > large subunit
Identifier: 1.2.1.1.1
Parent bin: Photosynthesis > calvin cycle > ribulose-1,5-bisphosphat carboxylase/oxygenase (RuBisCo) activity > RuBisCo heterodimer
